Fe-Mo cofactor biosynthesis in Thermodesulfovibrio aggregans

Class: Cofactor biosynthesis. Proteins placed by automatic annotation (unreviewed entries).

Other members. Genes: TAGGR_324 (A0A0U9HR85), TAGGR_320 (A0A0U9HR93)
